UMP biosynthesis via de novo pathway in Streptomyces luteoverticillatus

Class: Pyrimidine metabolism. Proteins placed by automatic annotation (unreviewed entries).

Sub-pathway: (S)-dihydroorotate from bicarbonate
Step 1 of 3: carbamoyl-phosphate synthase (glutamine-hydrolyzing) (EC 6.3.5.5); glutaminase (EC 3.5.1.2). Genes: carA (EKH77_05475, A0A3S9PEF5)
  hydrogencarbonate + L-glutamine + 2 ATP + H2O = carbamoyl phosphate + L-glutamate + 2 ADP + phosphate + 2 H(+) [RHEA:18633]
  L-glutamine + H2O = L-glutamate + NH4(+) [RHEA:15889]
Step 1 of 3: carbamoyl-phosphate synthase (glutamine-hydrolyzing) (EC 6.3.5.5); carbamoyl-phosphate synthase (ammonia) (EC 6.3.4.16). Genes: carB (EKH77_05470, A0A3Q9FXH0)
  hydrogencarbonate + L-glutamine + 2 ATP + H2O = carbamoyl phosphate + L-glutamate + 2 ADP + phosphate + 2 H(+) [RHEA:18633]
  hydrogencarbonate + NH4(+) + 2 ATP = carbamoyl phosphate + 2 ADP + phosphate + 2 H(+) [RHEA:18029]
Step 3 of 3: dihydroorotase (EC 3.5.2.3). Genes: pyrC (EKH77_05485, A0A3Q9FUU0)
  (S)-dihydroorotate + H2O = N-carbamoyl-L-aspartate + H(+) [RHEA:24296]

Sub-pathway: UMP from orotate
Step 1 of 2: orotate phosphoribosyltransferase (EC 2.4.2.10). Genes: pyrE (EKH77_15265, A0A3Q9FUY5)
  orotidine 5'-phosphate + diphosphate = orotate + 5-phospho-alpha-D-ribose 1-diphosphate [RHEA:10380]
Step 2 of 2: orotidine-5'-phosphate decarboxylase (EC 4.1.1.23). Genes: pyrF (EKH77_05460, A0A3Q9FSH8)
  orotidine 5'-phosphate + H(+) = UMP + CO2 [RHEA:11596]
